Spermidine biosynthesis in Mangrovimicrobium sediminis

Class: Amine and polyamine biosynthesis. Proteins placed by automatic annotation (unreviewed entries).

Sub-pathway: spermidine from putrescine
Step 1 of 1: spermidine synthase (EC 2.5.1.16). Genes: speE (E4634_15090, A0A4Z0LYC8)
  S-adenosyl 3-(methylsulfanyl)propylamine + putrescine = S-methyl-5'-thioadenosine + spermidine + H(+) [RHEA:12721]
